MapMan bin: Phytohormone action > ethylene > biosynthesis > 1-aminocyclopropane-1-carboxylate (ACC) synthase
Species: Triticum dicoccoides
Database: MapMan bin assignment (PLAZA 5.0)
Identifier: 11.5.1.1
Parent bin: Phytohormone action > ethylene > biosynthesis

Genes assigned to this bin (6):
- TRIDC4BG009020
- TRIDC2BG060250
- TRIDC4AG040120
- TRIDC3AG013130
- TRIDC3BG017580
- TRIDC2AG057390
